Glutathione biosynthesis in Leptospira ryugenii

Class: Sulfur metabolism. Proteins placed by automatic annotation (unreviewed entries).

Sub-pathway: glutathione from L-cysteine and L-glutamate
Step 1 of 2: glutamate--cysteine ligase (EC 6.3.2.2). Genes: gshA (LPTSP4_04380, A0A2P2DWB8)
  L-cysteine + L-glutamate + ATP = gamma-L-glutamyl-L-cysteine + ADP + phosphate + H(+) [RHEA:13285]
